# Biotin metabolism - Candidatus Pseudomonas adelgestsugas
KEGG pathway pade00780
Organism: Candidatus Pseudomonas adelgestsugas (Prokaryotes > Bacteria > other Gammaproteobacteria > Pseudomonas)
Projected from a reference pathway through KEGG orthologs, so not all of it need apply to this organism.
Class: Metabolism > Metabolism of cofactors and vitamins

[Pimeloyl-ACP biosynthesis, BioC-BioH pathway, malonyl-ACP => pimeloyl-ACP (module M00572, partly present)]
1) Malonyl-[acyl-carrier protein] => Malonyl-[acp] methyl ester. Reaction R09543. No gene is listed for this step.
2) Malonyl-[acp] methyl ester => 3-Ketoglutaryl-[acp] methyl ester. Malonyl-[acp] methyl ester + Malonyl-[acyl-carrier protein] <=> 3-Ketoglutaryl-[acp] methyl ester + CO2 + Acyl-carrier protein (R10115, EC 2.3.1.179, 2.3.1.41). Catalysed by 3-oxoacyl-[acyl-carrier-protein] synthase I: fabB (C3B55_00654); 3-oxoacyl-[acyl-carrier-protein] synthase II: fabF (C3B55_00876).
3) 3-Ketoglutaryl-[acp] methyl ester => 3-Hydroxyglutaryl-[acp] methyl ester. 3-Ketoglutaryl-[acp] methyl ester + NADPH + H+ <=> 3-Hydroxyglutaryl-[acp] methyl ester + NADP+ (R10116, EC 1.1.1.100). Catalysed by 3-oxoacyl-[acyl-carrier protein] reductase: fabG (C3B55_00878).
4) 3-Hydroxyglutaryl-[acp] methyl ester => Enoylglutaryl-[acp] methyl ester. 3-Hydroxyglutaryl-[acp] methyl ester <=> Enoylglutaryl-[acp] methyl ester + H2O (R10117, EC 4.2.1.59). Catalysed by 3-hydroxyacyl-[acyl-carrier-protein] dehydratase: fabZ (C3B55_00760).
5) Enoylglutaryl-[acp] methyl ester => Glutaryl-[acp] methyl ester. Reaction R10118. No gene is listed for this step.
6) Glutaryl-[acp] methyl ester => 3-Ketopimeloyl-[acp] methyl ester. Glutaryl-[acp] methyl ester + Malonyl-[acyl-carrier protein] <=> 3-Ketopimeloyl-[acp] methyl ester + CO2 + Acyl-carrier protein (R10119, EC 2.3.1.179, 2.3.1.41). Catalysed by 3-oxoacyl-[acyl-carrier-protein] synthase I: fabB; 3-oxoacyl-[acyl-carrier-protein] synthase II: fabF.
7) 3-Ketopimeloyl-[acp] methyl ester => 3-Hydroxypimeloyl-[acp] methyl ester. 3-Ketopimeloyl-[acp] methyl ester + NADPH + H+ <=> 3-Hydroxypimeloyl-[acp] methyl ester + NADP+ (R10120, EC 1.1.1.100). Catalysed by 3-oxoacyl-[acyl-carrier protein] reductase: fabG.
8) 3-Hydroxypimeloyl-[acp] methyl ester => Enoylpimeloyl-[acp] methyl ester. 3-Hydroxypimeloyl-[acp] methyl ester <=> Enoylpimeloyl-[acp] methyl ester + H2O (R10121, EC 4.2.1.59). Catalysed by 3-hydroxyacyl-[acyl-carrier-protein] dehydratase: fabZ.
9) Enoylpimeloyl-[acp] methyl ester => Pimeloyl-[acyl-carrier protein] methyl ester. Reaction R10122. No gene is listed for this step.
10) Pimeloyl-[acyl-carrier protein] methyl ester => Pimeloyl-[acyl-carrier protein]. Reaction R09725. No gene is listed for this step.

[Biotin biosynthesis, pimeloyl-ACP/CoA => biotin (module M00123, partly present)]
1) Pimeloyl-[acyl-carrier protein] => 8-Amino-7-oxononanoate. Reaction R10124. No gene is listed for this step.
2) New starting compound: Pimeloyl-CoA => 8-Amino-7-oxononanoate. Reaction R03210. No gene is listed for this step.
3) 8-Amino-7-oxononanoate => 7,8-Diaminononanoate. S-Adenosyl-L-methionine + 8-Amino-7-oxononanoate <=> S-Adenosyl-4-methylthio-2-oxobutanoate + 7,8-Diaminononanoate (R03231, EC 2.6.1.62). Catalysed by adenosylmethionine---8-amino-7-oxononanoate aminotransferase: bioA (C3B55_00094).
4) 7,8-Diaminononanoate => Dethiobiotin. ATP + 7,8-Diaminononanoate + CO2 <=> ADP + Orthophosphate + Dethiobiotin (R03182, EC 6.3.3.3). Catalysed by dethiobiotin synthetase: bioD1 (C3B55_00107).
5) Dethiobiotin => Biotin. Dethiobiotin + Sulfur donor + 2 S-Adenosyl-L-methionine + 2 e- + 2 H+ <=> Biotin + 2 L-Methionine + 2 5'-Deoxyadenosine (R01078, EC 2.8.1.6). Catalysed by biotin synthase: bioB (C3B55_00106).

[Further reactions]
  8-Amino-7-(carboxyamino)nonanoate => Dethiobiotin. 8-Amino-7-(carboxyamino)nonanoate + ATP <=> Dethiobiotin + ADP + Orthophosphate (R12934, EC 6.3.3.3). Catalysed by dethiobiotin synthetase: bioD1.
  Biotin => Biotinyl-5'-AMP. ATP + Biotin <=> Diphosphate + Biotinyl-5'-AMP (R01074, EC 6.3.4.15). Catalysed by BirA family transcriptional regulator, biotin operon repressor / biotin---[acetyl-CoA-carboxylase] ligase: birA (C3B55_00258).
  Biotinyl-5'-AMP => Holo-[carboxylase]. Biotinyl-5'-AMP + Apo-[carboxylase] <=> AMP + Holo-[carboxylase] (R05145, EC 6.3.4.15). Catalysed by BirA family transcriptional regulator, biotin operon repressor / biotin---[acetyl-CoA-carboxylase] ligase: birA.
